Organism: Sulfurivirga caldicuralii. Proteins placed by automatic annotation (unreviewed entries).

Member: thymidylate synthase (EC 2.1.1.45). Genes: thyA (SAMN05443662_1245, A0A1N6G9B2)
  dUMP + (6R)-5,10-methylene-5,6,7,8-tetrahydrofolate = 7,8-dihydrofolate + dTMP [RHEA:12104]

Pathway: dTTP biosynthesis (pyrimidine metabolism) in Sulfurivirga caldicuralii.
